Beta-alanine metabolism in Ralstonia insidiosa FC1138
Subsystem of AGORA2 Ralstonia insidiosa FC1138, a genome-scale metabolic model of Ralstonia insidiosa FC1138, version 2.01. It holds 5 reactions and 6 genes.

1. Aminobutyraldehyde Dehydrogenase, EC 1.2.1.-, 1.2.1.19, 1.2.1.3
   4-Aminobutanal + H2O + NAD+ → 4-Aminobutanoate + 2 H+ + NADH  (cytosol)
   Genes: ACS15_RS17965 or ACS15_RS21885 or ACS15_RS21630 or ACS15_RS12295

2. 4-Aminobutyraldehyde:nad[c]+ oxidoreductase, EC 1.2.1.3
   4-Aminobutanal + H2O + NADP+ ⇌ 4-Aminobutanoate + 2 H+ + NADPH  (cytosol)
   Genes: ACS15_RS17965 or ACS15_RS21885 or ACS15_RS21630 or ACS15_RS12295

3. Aspartate 1-Decarboxylase, EC 4.1.1.11, 4.1.1.15
   L-aspartate + H+ → beta-alanine + CO2  (cytosol)
   Genes: ACS15_RS14340

4. B-alanine-pyruvate aminotransferase, EC 2.6.1.18
   beta-alanine + Pyruvate ⇌ L-alanine + 3-oxopropanoate  (cytosol)
   Genes: ACS15_RS20005

5. Beta-Aminopropion Aldehyde:NAD+ Oxidoreductase
   beta-Aminopropion aldehyde + H2O + NAD+ → beta-alanine + 2 H+ + NADH  (cytosol)
   Genes: ACS15_RS17965 or ACS15_RS21885 or ACS15_RS12295 or ACS15_RS21630

Genes: ACS15_RS17965, ACS15_RS21885, ACS15_RS21630, ACS15_RS12295, ACS15_RS20005, ACS15_RS14340